Sphingolipid de novo biosynthesis

Organism: Caenorhabditis elegans
Source: Reactome R-CEL-1660661; GO: sphingolipid biosynthetic process (GO:0030148)

Inferred computationally, by protein orthology, from the curated human pathway; names of forms and residue numbers follow that pathway's proteins.

References, PMID: 20919643, 12011104

Parent pathway: Sphingolipid metabolism

Steps, following the curated links (steps without a link are placed after those that make their inputs):

1. KDSR reduces 3-ketosphingoid
Equation: H+ [cytosol] + NADPH [cytosol] + 3-ketosphingoid [endoplasmic reticulum membrane] → NADP+ [cytosol] + sphingoid [cytoplasm]
Enzyme or catalyst: KDSR (Y37E11AM.3) [endoplasmic reticulum membrane], 3-dehydrosphinganine reductase activity (EC 1.1.1.102)
Where:
  3-ketosphingoid = 3-dehydrosphingoid base(1+)
References, PMID: 15328338, 28575652
Leads to: step 7, step 2, step 6

2. sphingoid + acyl-CoA => dihydroceramide + CoASH
Equation: acyl-CoA [cytosol] + sphingoid [cytoplasm] → H+ [cytosol] + DHCE [endoplasmic reticulum membrane] + CoA-SH [cytosol]
Enzyme or catalyst: LASS proteins [endoplasmic reticulum membrane], sphingosine N-acyltransferase activity (EC 2.3.1.24)
Where:
  DHCE = dihydroceramide
  CoA-SH = coenzyme A(4-)
  LASS proteins = any of lagr-1, Homologues of CERS2, Homologues of CERS3, hyl-1, Homologues of CERS5, Homologues of CERS6
  Homologues of CERS2 = any of hyl-1, hyl-2
  Homologues of CERS3 = any of hyl-1, hyl-2
  Homologues of CERS5 = any of hyl-1, hyl-2
  Homologues of CERS6 = any of hyl-1, hyl-2
References, PMID: 22248339, 16100120, 20919646, 30953657, 36947340, 24782409, 20502986, 16793762, 18165233, 23754960, 26248326
Leads to: step 3, step 5

3. DEGS1 dehydrogenates dihydroceramide
Equation: 2 H+ [cytosol] + DHCE [endoplasmic reticulum membrane] + O2 [cytosol] + 2 CYB5B:Fe2+ [endoplasmic reticulum membrane] → (4E)-CERA [endoplasmic reticulum membrane] + 2 H2O [cytosol] + 2 CYB5B:Fe3+ [endoplasmic reticulum membrane]
Enzyme or catalyst: Homologues of DEGS1 [endoplasmic reticulum membrane], sphingolipid delta-4 desaturase activity (EC 1.14.19.17)
Where:
  CYB5B:Fe2+ = complex of Fe2+, CYB5B (F58B4.2)
  (4E)-CERA = (4E)-unsatiated ceramide
  CYB5B:Fe3+ = complex of CYB5B (F58B4.2), Fe3+
  Homologues of DEGS1 = any of ttm-5, DEGS1 (F33D4.4)
References, PMID: 11937514, 22200621, 37195341, 9355743, 37187315, 9312549, 9188692
Leads to: step 4
Leads on, in another pathway, to: ACER1 hydrolyzes ceramide (endoplasmic reticulum) (in Sphingolipid catabolism)

4. SAMD8 transfers phosphatidyl from PE onto C16DH CER
Equation: C16DH CER [endoplasmic reticulum lumen] + PE [endoplasmic reticulum lumen] → DAG [endoplasmic reticulum membrane] + CPE [endoplasmic reticulum lumen]
Enzyme or catalyst: SAMD8 trimer [endoplasmic reticulum membrane], ceramide phosphoethanolamine synthase activity (EC 2.7.8.48)
Where:
  C16DH CER = N-hexadecanoylsphinganine
  PE = 1,2-diacyl-sn-glycero-3-phosphoethanolamine zwitterion
  DAG = 1,2-diacyl-sn-glycerol
  CPE = N-hexadecanoylsphinganine-1-phosphoethanolamine zwitterion
  SAMD8 trimer = complex of 3 SAMD8 (F53B1.2)
References, PMID: 28120887, 19506037, 31067435

5. DEGS2 oxygenates dihydroceramide
Equation: H+ [cytosol] + DHCE [endoplasmic reticulum membrane] + O2 [cytosol] + CYB5B:Fe2+ [endoplasmic reticulum membrane] → H2O [cytosol] + phytoceramide [endoplasmic reticulum membrane] + CYB5B:Fe3+ [endoplasmic reticulum membrane]
Enzyme or catalyst: DEGS1 (F33D4.4) [endoplasmic reticulum membrane], sphingolipid C4-monooxygenase activity (EC 1.14.18.5)
References, PMID: 36907437, 15063729

6. SPHK2 phosphorylates sphingoid
Equation: ATP [cytosol] + SPG [cytosol] → H+ [cytosol] + ADP [cytosol] + S1P [cytoplasm]
Enzyme or catalyst: SPHK2 (sphk-1) [cytosol], lipid kinase activity
Negative regulators: SPHK2:SPHK2 inhibitors [cytosol]
Where:
  SPG = sphingoid base(1+)
  S1P = sphingoid 1-phosphate(1-)
  SPHK2:SPHK2 inhibitors = complex of SPHK2 inhibitors, SPHK2 (sphk-1)
  SPHK2 inhibitors = any of opaganib, ROMe, MP-A08, SLM6071469
  opaganib = opaganib [Guide to Pharmacology:6624]
  ROMe = ROMe [Guide to Pharmacology:6625]
  MP-A08 = MP-A08 [Guide to Pharmacology:10219]
  SLM6071469 = SLM6071469 [Guide to Pharmacology:10641]
References, PMID: 28415564, 10751414, 16118219, 21864225
Follows, from another pathway: ACER1 hydrolyzes ceramide (endoplasmic reticulum) (in Sphingolipid catabolism); PLPP1,2,3 dephosphorylate cytosolic sphingosine-1-phosphate (in Sphingolipid catabolism)
Leads to: step 8, step 9
Leads on, in another pathway, to: PXLP-SGPL1 cleaves sphingoid-1-phosphates (in Sphingolipid catabolism); PLPP1,2,3 dephosphorylate cytosolic sphingosine-1-phosphate (in Sphingolipid catabolism)

7. SPHK1 phosphorylates sphingoid
Equation: ATP [cytosol] + SPG [cytosol] → H+ [cytosol] + ADP [cytosol] + S1P [cytoplasm]
Enzyme or catalyst: SPHK1 (sphk-1) [cytosol], lipid kinase activity
References, PMID: 30591148, 10947957, 23602659, 28415564, 24977491, 10802064, 21864225, 33171624
Follows, from another pathway: ACER1 hydrolyzes ceramide (endoplasmic reticulum) (in Sphingolipid catabolism); PLPP1,2,3 dephosphorylate cytosolic sphingosine-1-phosphate (in Sphingolipid catabolism)
Leads to: step 8, step 9
Leads on, in another pathway, to: PXLP-SGPL1 cleaves sphingoid-1-phosphates (in Sphingolipid catabolism); PLPP1,2,3 dephosphorylate cytosolic sphingosine-1-phosphate (in Sphingolipid catabolism)

8. ABCC1,ABCG2 transport C18-S1P to extracellular region
Equation: ATP [cytosol] + H2O [cytosol] + C18-S1P [cytosol] → H+ [cytosol] + C18-S1P [extracellular region] + ADP [cytosol] + Pi [cytosol]
Enzyme or catalyst: abcx-1 {L-cystine (cross-link) at 603} [plasma membrane], sphingolipid intramembrane carrier activity
Where:
  C18-S1P = sphingosine 1-phosphate(1-)
References, PMID: 20110355, 17050692, 19370318
Leads on, in another pathway, to: PLPP1 dephosphorylates extracellular sphingosine-1-phosphate (in Sphingolipid catabolism)

9. SPNS2,MFSD2B transport S1P from cytosol to extracellular region
Equation: S1P [cytoplasm] → S1P [extracellular region]
Enzyme or catalyst: Homologues of SPNS2 [plasma membrane], sphingolipid intramembrane carrier activity
Where:
  Homologues of SPNS2 = any of spin-4, spin-1, spin-2, spin-3
References, PMID: 37390971, 30655317, 29563527, 37224812, 23180825
Leads on, in another pathway, to: PLPP1 dephosphorylates extracellular sphingosine-1-phosphate (in Sphingolipid catabolism)

10. PRKD1,2,3 phosphorylates CERT1-2
Equation: ATP + Homologues of CERT1-2 → H+ + ADP + Homologues of p-S132-CERT1-2
Location: cytosol
Enzyme or catalyst: PRKD1,2,3, diacylglycerol-dependent, calcium-independent serine/threonine kinase activity (EC 2.7.11.13)
Where:
  Homologues of CERT1-2 = any of tag-296(1-598), CERT1-2 (K08E4.2)
  Homologues of p-S132-CERT1-2 = any of phospho-tag-296(1-598) {O-phospho-L-serine at 132}, p-S132-CERT1-2 (K08E4.2)
  p-S132-CERT1-2 (K08E4.2): with O-phospho-L-serine at 132
  PRKD1,2,3 = any of Homologues of PRKD1, PRKD2 (dkf-2), Homologues of PRKD3
  Homologues of PRKD1 = any of PRKD1 (dkf-2), PRKD1 (dkf-1)
  Homologues of PRKD3 = any of PRKD3 (dkf-2), PRKD3 (dkf-1)
References, PMID: 22226883, 35409383, 24569996, 31254361, 17591919
Leads to: step 11

11. CSNK1G2 phosphorylates p-CERT1-2
Equation: 2 ATP + Homologues of p-S132-CERT1-2 → 2 H+ + 2 ADP + Homologues of p-S,S132,T-CERT1-2
Location: cytosol
Enzyme or catalyst: CSNK1G2 (csnk-1), protein serine/threonine kinase activity (EC 2.7.11.-)
Where:
  Homologues of p-S,S132,T-CERT1-2 = any of phospho-tag-296(1-624) {O-phospho-L-serine at 132, O-phospho-L-serine, O-phospho-L-threonine}, p-S,S132,T-CERT1-2 (K08E4.2)
  p-S,S132,T-CERT1-2 (K08E4.2): with O-phospho-L-serine at 132, O-phospho-L-serine, O-phospho-L-threonine
References, PMID: 31254361, 19005213

12. FA2H hydroxylates 1,2-saturated fatty acids
Equation: 2 H+ [cytosol] + FA [cytosol] + O2 [cytosol] + 2 CYB5B:Fe2+ [endoplasmic reticulum membrane] → 2-OH FA [cytosol] + H2O [cytosol] + 2 CYB5B:Fe3+ [endoplasmic reticulum membrane]
Enzyme or catalyst: FA2H (fath-1) [endoplasmic reticulum membrane], fatty acid 2-hydroxylase activity
Where:
  FA = 2-saturated fatty acid anion
  2-OH FA = (2R)-2-hydroxy fatty acid anion
References, PMID: 22517924, 17355976, 20026285, 36902339, 15337768

13. SGMS1 transfers phosphocholine onto ceramide
Equation: ceramide + PC → DAG + SPHM
Location: Golgi membrane
Enzyme or catalyst: sms-1, sphingomyelin synthase activity (EC 2.7.8.27)
Where:
  ceramide = N-acylsphingoid
  PC = 1,2-diacyl-sn-glycero-3-phosphocholine
  SPHM = sphingomyelin
References, PMID: 28742512, 14976195, 4817756, 14685263, 17449912, 4339164

14. SGMS2 transfers phosphocholine onto ceramide
Equation: PC + ceramide → DAG + SPHM
Location: plasma membrane
Enzyme or catalyst: Homologues of 2xPalmC-SGMS2, sphingomyelin synthase activity (EC 2.7.8.27)
Where:
  Homologues of 2xPalmC-SGMS2 = any of sms-2, sms-3, sms-5, sms-1 {S-palmitoyl-L-cysteine at 343, S-palmitoyl-L-cysteine at 348}
  sms-2: with S-palmitoyl-L-cysteine at 343, S-palmitoyl-L-cysteine at 348
  sms-3: with S-palmitoyl-L-cysteine at 343, S-palmitoyl-L-cysteine at 348
  sms-5: with S-palmitoyl-L-cysteine at 343, S-palmitoyl-L-cysteine at 348
References, PMID: 19233134, 28742512, 4817756, 17982138, 14685263, 17449912, 4339164
Follows, from another pathway: SMPD2 and 3 hydrolyze sphingomyelin (plasma membrane) (in Glycosphingolipid catabolism); GBA2 hydrolyzes GlcCer (plasma membrane) (in Glycosphingolipid catabolism); ENPP7 hydrolyzes sphingomyelin (in Glycosphingolipid catabolism)
Leads on, in another pathway, to: SMPD2 and 3 hydrolyze sphingomyelin (plasma membrane) (in Glycosphingolipid catabolism); ENPP7 hydrolyzes sphingomyelin (in Glycosphingolipid catabolism)

15. SPHK2 binds SPHK2 inhibitors
Equation: SPHK2 inhibitors + SPHK2 (sphk-1) → SPHK2:SPHK2 inhibitors
Location: cytosol
References, PMID: 22970244, 31895563, 31783527, 20061445, 21620961, 25788259

Members (24): F33D4.4, F53B1.2, F58B4.2, K08E4.2, Y37E11AM.3, abcx-1, csnk-1, dkf-1, dkf-2, fath-1, hyl-1, hyl-2, lagr-1, sms-1, sms-2, sms-3, sms-5, sphk-1, spin-1, spin-2, spin-3, spin-4, tag-296, ttm-5